A KEGG organism pathway
Organism: Lautropia mirabilis (Prokaryotes > Bacteria > Betaproteobacteria > Lautropia)
Derived from the reference map by orthology, which does not show that the pathway is active here.
Only part of this genome's gene assignments is listed here.

## Reaction sequence 1
(1) Pyruvate + Thiamin diphosphate => 2-(alpha-Hydroxyethyl)thiamine diphosphate. Pyruvate + Thiamin diphosphate <=> 2-(alpha-Hydroxyethyl)thiamine diphosphate + CO2 (R00014, EC 1.2.4.1). Catalysed by pyruvate dehydrogenase E1 component: aceE (NCTC12852_01580).
(2) 2-(alpha-Hydroxyethyl)thiamine diphosphate + Enzyme N6-(lipoyl)lysine <=> [Dihydrolipoyllysine-residue acetyltransferase] S-acetyldihydrolipoyllysine + Thiamin diphosphate (R03270, EC 1.2.4.1). Catalysed by pyruvate dehydrogenase E1 component: aceE.
(3) [Dihydrolipoyllysine-residue acetyltransferase] S-acetyldihydrolipoyllysine => Acetyl-CoA + Enzyme N6-(dihydrolipoyl)lysine. Acetyl-CoA + Enzyme N6-(dihydrolipoyl)lysine <=> CoA + [Dihydrolipoyllysine-residue acetyltransferase] S-acetyldihydrolipoyllysine (R02569, EC 2.3.1.12). Catalysed by pyruvate dehydrogenase E2 component (dihydrolipoyllysine-residue acetyltransferase): aceF (NCTC12852_01581).
Alternative to steps 1-3: Pyruvate => Acetyl-CoA. Pyruvate + CoA + NAD+ <=> Acetyl-CoA + CO2 + NADH + H+ (R00209, EC 1.2.1.104). Catalysed by pyruvate dehydrogenase E1 component: aceE; dihydrolipoyl dehydrogenase: lpdA (NCTC12852_01582), lpdG (NCTC12852_01822); pyruvate dehydrogenase E2 component (dihydrolipoyllysine-residue acetyltransferase): aceF.
(4) Enzyme N6-(dihydrolipoyl)lysine <=> Enzyme N6-(lipoyl)lysine. Enzyme N6-(dihydrolipoyl)lysine + NAD+ <=> Enzyme N6-(lipoyl)lysine + NADH + H+ (R07618, EC 1.8.1.4). Catalysed by dihydrolipoyl dehydrogenase: lpdA, lpdG.

## Reaction sequence 2
(1) Octanoyl-[acp] => [Lipoyl-carrier protein E2]-N6-octanoyl-L-lysine. Octanoyl-[acp] + Lipoyl-carrier protein E2 <=> [Lipoyl-carrier protein E2]-N6-octanoyl-L-lysine + Acyl-carrier protein (R12427, EC 2.3.1.181). Catalysed by lipoyl(octanoyl) transferase: lipB (NCTC12852_00630).
(2) [Lipoyl-carrier protein E2]-N6-octanoyl-L-lysine => Enzyme N6-(dihydrolipoyl)lysine. [Lipoyl-carrier protein E2]-N6-octanoyl-L-lysine + [Fe-S] cluster scaffold protein carrying a [4Fe-4S]2+ cluster + 2 S-Adenosyl-L-methionine + 2 Reduced [2Fe-2S] ferredoxin + 8 H+ <=> Enzyme N6-(dihydrolipoyl)lysine + [Fe-S] cluster scaffold protein + 2 Hydrogen sulfide + 4 Fe2+ + 2 L-Methionine + 2 5'-Deoxyadenosine + 2 Oxidized [2Fe-2S] ferredoxin (R12423, EC 2.8.1.8). Catalysed by lipoyl synthase: lipA (NCTC12852_00629).
(3) From the substrate of step 1: Octanoyl-[acp] => [Glycine cleavage system H]-N6-octanoyl-L-lysine. Octanoyl-[acp] + Glycine cleavage system H <=> [Glycine cleavage system H]-N6-octanoyl-L-lysine + Acyl-carrier protein (R12428, EC 2.3.1.181). Catalysed by lipoyl(octanoyl) transferase: lipB.
(4) [Glycine cleavage system H]-N6-octanoyl-L-lysine => Dihydrolipoylprotein. [Glycine cleavage system H]-N6-octanoyl-L-lysine + [Fe-S] cluster scaffold protein carrying a [4Fe-4S]2+ cluster + 2 S-Adenosyl-L-methionine + 2 Reduced [2Fe-2S] ferredoxin + 8 H+ <=> Dihydrolipoylprotein + [Fe-S] cluster scaffold protein + 2 Hydrogen sulfide + 4 Fe2+ + 2 L-Methionine + 2 5'-Deoxyadenosine + 2 Oxidized [2Fe-2S] ferredoxin (R12424, EC 2.8.1.8). Catalysed by lipoyl synthase: lipA.

## Reaction sequence 3
(1) Glycine + Lipoylprotein <=> [Protein]-S8-aminomethyldihydrolipoyllysine + CO2 (R03425, EC 1.4.4.2). Catalysed by glycine cleavage system P protein (glycine dehydrogenase): gcvP (NCTC12852_00988).
(2) [Protein]-S8-aminomethyldihydrolipoyllysine + Tetrahydrofolate <=> Dihydrolipoylprotein + 5,10-Methylenetetrahydrofolate + Ammonia (R04125, EC 2.1.2.10). Catalysed by glycine cleavage system T protein (aminomethyltransferase): gcvT (NCTC12852_00987).
(3) Dihydrolipoylprotein <=> Lipoylprotein. Dihydrolipoylprotein + NAD+ <=> Lipoylprotein + NADH + H+ (R03815, EC 1.8.1.4). Catalysed by dihydrolipoyl dehydrogenase: lpdA, lpdG.
(4) From the substrate of step 2: Glycine + Tetrahydrofolate => Ammonia + 5,10-Methylenetetrahydrofolate. Glycine + Tetrahydrofolate + NAD+ <=> 5,10-Methylenetetrahydrofolate + Ammonia + CO2 + NADH + H+ (R01221, EC 1.4.1.27). Catalysed by glycine cleavage system P protein (glycine dehydrogenase): gcvP; dihydrolipoyl dehydrogenase: lpdA, lpdG; glycine cleavage system T protein (aminomethyltransferase): gcvT; glycine cleavage system H protein: gcvH (NCTC12852_00989).

## Further reactions
2-Oxoglutarate + Thiamin diphosphate => 3-Carboxy-1-hydroxypropyl-ThPP. 2-Oxoglutarate + Thiamin diphosphate <=> 3-Carboxy-1-hydroxypropyl-ThPP + CO2 (R00621, EC 1.2.4.2). Catalysed by 2-oxoglutarate dehydrogenase E1 component: sucA (NCTC12852_01820).
3-Carboxy-1-hydroxypropyl-ThPP + Enzyme N6-(lipoyl)lysine <=> [Dihydrolipoyllysine-residue succinyltransferase] S-succinyldihydrolipoyllysine + Thiamin diphosphate (R03316, EC 1.2.4.2). Catalysed by 2-oxoglutarate dehydrogenase E1 component: sucA.
[Dihydrolipoyllysine-residue succinyltransferase] S-glutaryldihydrolipoyllysine => Enzyme N6-(dihydrolipoyl)lysine + Glutaryl-CoA. Glutaryl-CoA + Enzyme N6-(dihydrolipoyl)lysine <=> CoA + [Dihydrolipoyllysine-residue succinyltransferase] S-glutaryldihydrolipoyllysine (R02571, EC 2.3.1.61). Catalysed by 2-oxoglutarate dehydrogenase E2 component (dihydrolipoamide succinyltransferase): sucB (NCTC12852_01821).
[Dihydrolipoyllysine-residue succinyltransferase] S-succinyldihydrolipoyllysine => Succinyl-CoA + Enzyme N6-(dihydrolipoyl)lysine. Succinyl-CoA + Enzyme N6-(dihydrolipoyl)lysine <=> CoA + [Dihydrolipoyllysine-residue succinyltransferase] S-succinyldihydrolipoyllysine (R02570, EC 2.3.1.61). Catalysed by 2-oxoglutarate dehydrogenase E2 component (dihydrolipoamide succinyltransferase): sucB.
(R)-Lipoate => Lipoyl-AMP. ATP + (R)-Lipoate <=> Diphosphate + Lipoyl-AMP (R07770, EC 6.3.1.20). Catalysed by lipoate---protein ligase: NCTC12852_00971, lplA (NCTC12852_01467).
Octanoic acid => [Lipoyl-carrier protein E2]-N6-octanoyl-L-lysine. ATP + Octanoic acid + Lipoyl-carrier protein E2 <=> [Lipoyl-carrier protein E2]-N6-octanoyl-L-lysine + AMP + Diphosphate (R12429, EC 6.3.1.20). Catalysed by lipoate---protein ligase: NCTC12852_00971, lplA.
(R)-Lipoate => Lipoylprotein. ATP + (R)-Lipoate + Glycine cleavage system H <=> Lipoylprotein + AMP + Diphosphate (R12433, EC 6.3.1.20). Catalysed by lipoate---protein ligase: NCTC12852_00971, lplA.
Dihydrolipoate => Dihydrolipoyl-AMP. ATP + Dihydrolipoate <=> Dihydrolipoyl-AMP + Diphosphate (R12434). Catalysed by lipoate---protein ligase: NCTC12852_00971, lplA.
(R)-Lipoate => Enzyme N6-(lipoyl)lysine. ATP + (R)-Lipoate + Lipoyl-carrier protein E2 <=> Enzyme N6-(lipoyl)lysine + AMP + Diphosphate (R12449, EC 6.3.1.20). Catalysed by lipoate---protein ligase: NCTC12852_00971, lplA.

The pathway described above: Lipoic acid metabolism - Lautropia mirabilis
KEGG pathway lmir00785
Class: Metabolism > Metabolism of cofactors and vitamins

## Modules complete in this genome
Glycine cleavage system (M00621)
Pyruvate oxidation, pyruvate => acetyl-CoA (M00307)
Lipoic acid biosynthesis, plants and bacteria, octanoyl-ACP => dihydrolipoyl-E2/H (M00881)
